EMBL GEMs Rhodobacter sphaeroides 2 4 1 2 4 1 ATCC BAA 808: Threonine and Lysine Metabolism
Organism: Rhodobacter sphaeroides 2 4 1 2 4 1 ATCC BAA 808
13 reactions and 18 genes.
The model file names no subsystems; reactions are grouped by the subsystem or pathway that their identifiers have in BiGG, VMH, KEGG or MetaCyc, so a group may be only a fragment of its pathway.

1. Aspartate kinase, EC 2.7.2.4
   L-Aspartate + ATP <=> 4-Phospho-L-aspartate + ADP  (cytosol)
   Genes: YP_351899.1

2. Aspartate-semialdehyde dehydrogenase, EC 1.2.1.11
   L-Aspartate 4-semialdehyde + Nicotinamide adenine dinucleotide phosphate + Phosphate <=> 4-Phospho-L-aspartate + H+ + Nicotinamide adenine dinucleotide phosphate - reduced  (cytosol)
   Genes: YP_354457.1

3. L-allo-threonine dehydrogenase, EC 1.1.1.381
   L-Allo-threonine + Nicotinamide adenine dinucleotide phosphate <=> L-2-Amino-3-oxobutanoate + H+ + Nicotinamide adenine dinucleotide phosphate - reduced  (cytosol)
   Genes: YP_351743.1 or YP_352514.1

4. Homoserine dehydrogenase (NADPH), EC 1.1.1.3
   L-Homoserine + Nicotinamide adenine dinucleotide phosphate <=> L-Aspartate 4-semialdehyde + H+ + Nicotinamide adenine dinucleotide phosphate - reduced  (cytosol)
   Genes: YP_353478.1

5. Dihydrodipicolinate synthase
   L-Aspartate 4-semialdehyde + Pyruvate => 2,3-Dihydrodipicolinate + H+ + 2 H2O  (cytosol)
   Genes: YP_345203.1 or YP_353966.2 or YP_354913.1

6. Dihydrodipicolinate reductase (NADPH), EC 1.3.1.26
   2,3-Dihydrodipicolinate + H+ + Nicotinamide adenine dinucleotide phosphate - reduced => Nicotinamide adenine dinucleotide phosphate + 2,3,4,5-Tetrahydrodipicolinate  (cytosol)
   Genes: YP_354191.1

7. Tetrahydrodipicolinate succinylase, EC 2.3.1.117
   H2O + Succinyl-CoA + 2,3,4,5-Tetrahydrodipicolinate => Coenzyme A + N-Succinyl-2-L-amino-6-oxoheptanedioate  (cytosol)
   Genes: YP_345309.1 or YP_354216.1

8. Succinyldiaminopimelate transaminase, EC 2.6.1.17
   2-Oxoglutarate + N-Succinyl-LL-2,6-diaminoheptanedioate <=> L-Glutamate + N-Succinyl-2-L-amino-6-oxoheptanedioate  (cytosol)
   Genes: YP_351536.1 or YP_352059.1

9. Homoserine kinase, EC 2.7.1.39
   ATP + L-Homoserine => ADP + H+ + O-Phospho-L-homoserine  (cytosol)

10. Threonine synthase, EC 4.2.3.1
   H2O + O-Phospho-L-homoserine => Phosphate + L-Threonine  (cytosol)
   Genes: YP_351881.1

11. Succinyl-diaminopimelate desuccinylase, EC 3.5.1.18
   H2O + N-Succinyl-LL-2,6-diaminoheptanedioate => LL-2,6-Diaminoheptanedioate + Succinate  (cytosol)
   Genes: YP_351806.1 or YP_354213.1

12. Diaminopimelate epimerase, EC 5.1.1.7
   LL-2,6-Diaminoheptanedioate <=> Meso-2,6-Diaminoheptanedioate  (cytosol)
   Genes: YP_354019.2

13. Diaminopimelate decarboxylase, EC 4.1.1.20
   Meso-2,6-Diaminoheptanedioate + H+ => CO2 + L-Lysine  (cytosol)
   Genes: YP_353806.1

Genes: YP_354457.1, YP_351899.1, YP_351743.1, YP_352514.1, YP_353806.1, YP_354019.2, YP_354191.1, YP_345203.1, YP_353966.2, YP_354913.1, YP_353478.1, YP_351806.1, YP_354213.1, YP_351536.1, YP_352059.1, YP_345309.1, YP_354216.1, YP_351881.1